MapMan bin: RNA processing > organelle machinery > RNA modification > C-to-U RNA editing > RNA editing co-factor (WTG1)
Species: Brassica oleracea
Database: MapMan bin assignment (PLAZA 5.0)
Identifier: 16.11.3.3.5
Parent bin: RNA processing > organelle machinery > RNA modification > C-to-U RNA editing

Genes assigned to this bin (1):
- BolC2t08014H
